EMBL GEMs Kroppenstedtia eburnea DSM 45196: Fructose and mannose metabolism
Organism: Kroppenstedtia eburnea DSM 45196
3 reactions and 4 genes.
The model file names no subsystems; reactions are grouped by the subsystem or pathway that their identifiers have in BiGG, VMH, KEGG or MetaCyc, so a group may be only a fragment of its pathway.

- D-Fructose 1-phosphate <-> Dihydroxyacetone phosphate + D-Glyceraldehyde in the cytosol. D Fructose 1 phosphate D glyceraldehyde 3 phosphate lyase (EC 4.1.2.13), encoded by WP_076523727.1.
- GTP + H+ + D-Mannose 1-phosphate -> GDP-D-mannose + Diphosphate in the cytosol. Mannose 1 phosphate guanylyltransferase (EC 2.7.7.13), encoded by WP_009711149.1.
- NAD+ + D-Sorbitol -> D-Fructose + H+ + NADH in the cytosol. D sorbitol dehydrogenase  D fructose producing (EC 1.1.1.15), encoded by WP_009711890.1 or WP_040388477.1.

Genes: WP_076523727.1, WP_009711149.1, WP_009711890.1, WP_040388477.1